Protein glycosylation in Thiorhodococcus drewsii AZ1

Class: Protein modification. Proteins placed by automatic annotation (unreviewed entries).

Other members. Genes: ThidrDRAFT_2740 (G2E377)
